Isopentenyl diphosphate biosynthesis via DXP pathway in Brevundimonas lenta

Class: Isoprenoid biosynthesis. Proteins placed by automatic annotation (unreviewed entries).

Sub-pathway: isopentenyl diphosphate from 1-deoxy-D-xylulose 5-phosphate
Step 1 of 6: 1-deoxy-D-xylulose-5-phosphate reductoisomerase (EC 1.1.1.267). Genes: dxr (GGR12_001660, A0A7W6JCW2)
  2-C-methyl-D-erythritol 4-phosphate + NADP(+) = 1-deoxy-D-xylulose 5-phosphate + NADPH + H(+) [RHEA:13717]
Step 3 of 6: 4-(cytidine 5'-diphospho)-2-C-methyl-D-erythritol kinase (EC 2.7.1.148). Genes: ispE (GGR12_002705, A0A7W6JGS1)
  4-CDP-2-C-methyl-D-erythritol + ATP = 4-CDP-2-C-methyl-D-erythritol 2-phosphate + ADP + H(+) [RHEA:18437]
Step 4 of 6: 2-C-methyl-D-erythritol 2,4-cyclodiphosphate synthase (EC 4.6.1.12); 2-C-methyl-D-erythritol 4-phosphate cytidylyltransferase (EC 2.7.7.60). Genes: ispDF (GGR12_001801, A0A7W6NP11)
  4-CDP-2-C-methyl-D-erythritol 2-phosphate = 2-C-methyl-D-erythritol 2,4-cyclic diphosphate + CMP [RHEA:23864]
  2-C-methyl-D-erythritol 4-phosphate + CTP + H(+) = 4-CDP-2-C-methyl-D-erythritol + diphosphate [RHEA:13429]
Step 5 of 6: (E)-4-hydroxy-3-methylbut-2-enyl-diphosphate synthase (flavodoxin) (EC 1.17.7.3). Genes: ispG (GGR12_000535, A0A7W6JAR7)
  (2E)-4-hydroxy-3-methylbut-2-enyl diphosphate + oxidized [flavodoxin] + H2O + 2 H(+) = 2-C-methyl-D-erythritol 2,4-cyclic diphosphate + reduced [flavodoxin] [RHEA:43604]
Step 6 of 6: 4-hydroxy-3-methylbut-2-enyl diphosphate reductase (EC 1.17.7.4). Genes: ispH (GGR12_001122, A0A7W6JBW1)
  isopentenyl diphosphate + 2 oxidized [2Fe-2S]-[ferredoxin] + H2O = (2E)-4-hydroxy-3-methylbut-2-enyl diphosphate + 2 reduced [2Fe-2S]-[ferredoxin] + 2 H(+) [RHEA:24488]
  dimethylallyl diphosphate + 2 oxidized [2Fe-2S]-[ferredoxin] + H2O = (2E)-4-hydroxy-3-methylbut-2-enyl diphosphate + 2 reduced [2Fe-2S]-[ferredoxin] + 2 H(+) [RHEA:24825]
